B Cell Activation

Organism: Canis familiaris
Source: Reactome R-CFA-983705

Inferred computationally, by protein orthology, from the curated human pathway; names of forms and residue numbers follow that pathway's proteins.

Parent pathway: Adaptive Immune System
Child pathways:
- Downstream signaling events of B Cell Receptor (BCR)
- Antigen activates B Cell Receptor (BCR) leading to generation of second messengers
- CD22 mediated BCR regulation

Evidence (PubMed): 18596693, 18187424, 17052215, 15489917, 8306975, 7688784, 1375264, 19909372, 20192804, 19249086, 7592958, 20206686, 7524079, 803528, 15509800, 10648173, 18818202, 1376928, 6335036, 1081164, 7927516, 1702903, 8163536, 11901194, 16849466, 7538118, 4589993, 8580068, 19065780, 2011584

Genes (sub-pathways included) (123): A0A8I3NUE4, A0A8I3NVL7, A0A8I3NWR3, A0A8I3P1G9, A0A8I3P1N5, A0A8I3P2M2, A0A8I3P3T7, A0A8I3P4X4, A0A8I3P4Y5, A0A8I3P6M7, A0A8I3P6V2, A0A8I3P941, A0A8I3PD67, A0A8I3PDU9, A0A8I3PFZ3, A0A8I3PJW0, A0A8I3PL11, A0A8I3PNY6, A0A8I3PQA6, A0A8I3PT15, A0A8I3PTN6, A0A8I3PUA5, A0A8I3PUN5, A0A8I3PUP2, A0A8I3PUS1, A0A8I3PV91, A0A8I3PVB5, A0A8I3PVC4, A0A8I3PVG3, A0A8I3PWK4, A0A8I3PXN9, A0A8I3PXQ9, A0A8I3PYF1, A0A8I3Q5E2, A0A8I3QCV8, A0A8I3QD99, A0A8I3QE86, A0A8I3QF04, A0A8I3S0G9, A0A8I3S0K3, A0A8I3S6H5, A0A8I3S9C3, A0A8I3SAS3, A0A8I3SAS7, ADRM1, BCL10, BLNK, BTK, CARD11, CD19, CD22, CD79A, CD79B, CHUK, CUL1, DAPP1, FBXW11, FKBP1A, GRB2, HRAS, IKBKB, IKBKG, ITPR1, ITPR2, ITPR3, KRAS, LOC100686569, LYN, MALT1, NCK1, NFATC1, NFATC2, NFKBIA, NFKBIB, NFKBIE, NRAS, PIK3AP1, PIK3CD, PIK3R1, PLCG2, PPP3CA, PPP3CB, PPP3R1, PRKCB, PSMA1, PSMA2, PSMA3, PSMA4, PSMA5, PSMA7, PSMB1, PSMB2, PSMB3, PSMB5, PSMB6, PSMB7, PSMC1, PSMC2, PSMC3, PSMC4, PSMC5, PSMC6, PSMD1, PSMD11, PSMD12, PSMD13, PSMD2, PSMD3, PSMD6, PSMD7, PSMD8, PTPN6, RASGRP1, RASGRP3, RELA, RPS27A, SH3KBP1, SOS1, STIM1, SYK, TRPC1, UBA52, VAV1